Myo-inositol degradation into D-glucuronate in Caenorhabditis briggsae

Class: Polyol metabolism. Proteins placed by automatic annotation (unreviewed entries).

Sub-pathway: D-glucuronate from myo-inositol
Step 1 of 1: inositol oxygenase (EC 1.13.99.1). Genes: CBG10559 (A8XBD0)
  myo-inositol + O2 = D-glucuronate + H2O + H(+) [RHEA:23696]
